MapMan bin: Cell wall organisation > pectin > xylogalacturonan
Species: Lactuca sativa
Database: MapMan bin assignment (PLAZA 5.0)
Identifier: 21.3.4
Parent bin: Cell wall organisation > pectin
Child terms with annotated genes: Cell wall organisation > pectin > xylogalacturonan > biosynthesis (9)

Cell wall organisation > pectin > xylogalacturonan > biosynthesis (9):
- Lsat_1_v5_gn_9_103100
- Lsat_1_v5_gn_5_93760
- Lsat_1_v5_gn_8_105381
- Lsat_1_v5_gn_1_51001
- Lsat_1_v5_gn_6_113441
- Lsat_1_v5_gn_8_105401
- Lsat_1_v5_gn_2_24400
- Lsat_1_v5_gn_5_93780
- Lsat_1_v5_gn_6_20700
